A KEGG organism pathway
Organism: Leifsonia xyli subsp. xyli CTCB07 (Prokaryotes > Bacteria > Actinomycetota > Leifsonia)
Projected from a reference pathway through KEGG orthologs, so not all of it need apply to this organism.

[Reactions]
Succinate + Quinone => Fumarate + Hydroquinone. Quinone + Succinate <=> Hydroquinone + Fumarate (R02164, EC 1.3.5.1). Catalysed by succinate dehydrogenase flavoprotein subunit: sdhA (Lxx04520); succinate dehydrogenase iron-sulfur subunit: sdhB (Lxx04510); succinate dehydrogenase cytochrome b subunit: sdhC (Lxx04540); succinate dehydrogenase membrane anchor subunit: sdhD (Lxx04530).

[Other genes on the map]
Lxx17150: NADH dehydrogenase, type 2 [K03885; EC 1.6.5.9]
qcrA (Lxx09830): Rieske iron-sulphur component of ubiQ-cytB reductase [K03890; EC 7.1.1.8]
qcrB (Lxx09820): ubiquinol-cytochrome C reductase cytochrome B subunit [K03891; EC 7.1.1.8]
qcrC (Lxx09840): ubiquinol-cytochrome C reductase cytochrome C subunit [K03889; EC 7.1.1.8]
ctaB (Lxx11630): protoheme IX farnesyltransferase [K02257; EC 2.5.1.141]
Lxx15030: conserved hypothetical protein [K27109; EC 7.1.1.9]
ctaE (Lxx09850): cytochrome C oxidase subunit III [K02276; EC 7.1.1.9]
ctaD (Lxx15040): cytochrome C oxidase subunit I [K02274; EC 7.1.1.9]
ctaC (Lxx15050): cytochrome C oxidase subunit II [K02275; EC 7.1.1.9]
ctaA (Lxx11640): cytochrome oxidase assembly protein [K02259; EC 1.17.99.9]
cydA (Lxx12300): cytochrome D ubiquinol oxidase subunit I [K00425; EC 7.1.1.7]
cydB (Lxx12320): cytochrome D ubiquinol oxidase subunit II [K00426; EC 7.1.1.7]
atpA (Lxx07030): ATP synthase, alpha chain [K02111; EC 7.1.2.2, 7.2.2.1]
atpD (Lxx07050): ATP synthase, beta chain [K02112; EC 7.1.2.2, 7.2.2.1]
atpG (Lxx07040): ATP synthase, gamma chain [K02115]
atpH (Lxx07020): ATP synthetase, delta chain [K02113]
atpC (Lxx07060): ATP synthase, epsilon chain [K02114]
atpB (Lxx06990): ATP synthase, A chain [K02108]
atpF (Lxx07010): ATP synthase, B chain [K02109]
atpE (Lxx07000): ATP synthase, C chain [K02110]
ppa (Lxx21530): inorganic pyrophosphatase [K01507; EC 3.6.1.1]

This pathway is Oxidative phosphorylation - Leifsonia xyli subsp. xyli CTCB07.
KEGG pathway lxx00190
Class: Metabolism > Energy metabolism

[Modules complete in this genome]
Succinate dehydrogenase, prokaryotes (M00149)
Cytochrome bc1 complex respiratory unit (M00151)
Cytochrome c oxidase, prokaryotes (M00155)
F-type ATPase, prokaryotes and chloroplasts (M00157)
